L-phenylalanine biosynthesis in Streptomyces cadmiisoli

Class: Amino-acid biosynthesis. Proteins placed by automatic annotation (unreviewed entries).

Sub-pathway: phenylpyruvate from prephenate
Step 1 of 1: prephenate dehydratase (EC 4.2.1.51). Genes: DN051_20160 (A0A2Z4J0D2)
  prephenate + H(+) = 3-phenylpyruvate + CO2 + H2O [RHEA:21648]
